A KEGG organism pathway
Organism: Candidatus Hydrogenosomobacter endosymbioticus (Prokaryotes > Bacteria > Alphaproteobacteria > Hydrogenosomobacter)
The steps and any description are KEGG's general ones. This genome's genes are matched to them by orthology.

[Reaction sequence 1 (genes listed for only part of it)]
(1) D-Ribulose 5-phosphate <=> D-Arabinose 5-phosphate. D-Arabinose 5-phosphate <=> D-Ribulose 5-phosphate (R01530, EC 5.3.1.13). Catalysed by arabinose-5-phosphate isomerase: HYD_5240.
(2) D-Arabinose 5-phosphate => 3-Deoxy-D-manno-octulosonate 8-phosphate. 3-Deoxy-D-manno-octulosonate 8-phosphate + Orthophosphate <=> Phosphoenolpyruvate + D-Arabinose 5-phosphate + H2O (R03254, EC 2.5.1.55). Catalysed by 2-dehydro-3-deoxyphosphooctonate aldolase (KDO 8-P synthase): kdsA (HYD_5080).
(3) 3-Deoxy-D-manno-octulosonate 8-phosphate => 3-Deoxy-D-manno-octulosonate. Reaction R03350. No gene is listed for this step.
(4) 3-Deoxy-D-manno-octulosonate => CMP-3-deoxy-D-manno-octulosonate. CTP + 3-Deoxy-D-manno-octulosonate <=> Diphosphate + CMP-3-deoxy-D-manno-octulosonate (R03351, EC 2.7.7.38). Catalysed by 3-deoxy-manno-octulosonate cytidylyltransferase (CMP-KDO synthetase): kdsB (HYD_4650).

[Reaction sequence 2 (genes listed for only part of it)]
(1) D-Glucose 1-phosphate <=> CDP-glucose. CTP + D-Glucose 1-phosphate <=> Diphosphate + CDP-glucose (R00956, EC 2.7.7.33). Catalysed by glucose-1-phosphate cytidylyltransferase: ddhA (HYD_3540).
(2) CDP-glucose => CDP-4-dehydro-6-deoxy-D-glucose. CDP-glucose <=> CDP-4-dehydro-6-deoxy-D-glucose + H2O (R02426, EC 4.2.1.45). Catalysed by CDP-glucose 4,6-dehydratase: HYD_3530.
(3) CDP-4-dehydro-6-deoxy-D-glucose => CDP-4-dehydro-3,6-dideoxy-D-glucose. Reaction R03391 or R03392. No gene is listed for this step.
(4) CDP-4-dehydro-3,6-dideoxy-D-glucose => CDP-abequose. Reaction R08711. No gene is listed for this step.

[Further reactions]
  UDP-N-acetyl-alpha-D-glucosamine => UDP-N-acetyl-2-amino-2-deoxy-D-glucuronate. UDP-N-acetyl-alpha-D-glucosamine + 2 NAD+ + H2O <=> UDP-N-acetyl-2-amino-2-deoxy-D-glucuronate + 2 NADH + 2 H+ (R00421, EC 1.1.1.136). Catalysed by UDP-N-acetyl-D-glucosamine dehydrogenase: HYD_5840.
  UDP-2-acetamido-2-deoxy-alpha-D-ribo-hex-3-uluronate => UDP-2-acetamido-3-amino-2,3-dideoxy-alpha-D-glucuronate. UDP-2-acetamido-2-deoxy-alpha-D-ribo-hex-3-uluronate + L-Glutamate <=> UDP-2-acetamido-3-amino-2,3-dideoxy-alpha-D-glucuronate + 2-Oxoglutarate (R10141, EC 2.6.1.98). Catalysed by UDP-2-acetamido-2-deoxy-ribo-hexuluronate aminotransferase: HYD_2740.
  N-Acetyl-alpha-D-glucosamine 1-phosphate => UDP-N-acetyl-alpha-D-glucosamine. UTP + N-Acetyl-alpha-D-glucosamine 1-phosphate <=> Diphosphate + UDP-N-acetyl-alpha-D-glucosamine (R00416, EC 2.7.7.23). Catalysed by bifunctional UDP-N-acetylglucosamine pyrophosphorylase / glucosamine-1-phosphate N-acetyltransferase: glmU (HYD_0350).

Name of this pathway: O-Antigen nucleotide sugar biosynthesis - Candidatus Hydrogenosomobacter endosymbioticus
KEGG pathway hec00541
Class: Metabolism > Glycan biosynthesis and metabolism
